A KEGG organism pathway
Organism: Desulforamulus ferrireducens (Prokaryotes > Bacteria > Clostridia > Desulforamulus)
Derived from the reference map by orthology, which does not show that the pathway is active here.

Reaction sequence 1 (genes listed for only part of it)
1) Pyruvate + Thiamin diphosphate => 2-(alpha-Hydroxyethyl)thiamine diphosphate. Reaction R00014. No gene is listed for this step.
2) 2-(alpha-Hydroxyethyl)thiamine diphosphate + Enzyme N6-(lipoyl)lysine => [Dihydrolipoyllysine-residue acetyltransferase] S-acetyldihydrolipoyllysine + Thiamin diphosphate. Reaction R03270. No gene is listed for this step.
3) [Dihydrolipoyllysine-residue acetyltransferase] S-acetyldihydrolipoyllysine <=> Acetyl-CoA + Enzyme N6-(dihydrolipoyl)lysine. Reaction R02569. No gene is listed for this step.
Alternative to steps 1-3: Pyruvate => Acetyl-CoA. Pyruvate + CoA + NAD+ <=> Acetyl-CoA + CO2 + NADH + H+ (R00209, EC 1.2.1.104). Catalysed by dihydrolipoyl dehydrogenase: B0537_02455, B0537_02915. Alternatively: 2 Reduced ferredoxin + Acetyl-CoA + CO2 + 2 H+ <=> 2 Oxidized ferredoxin + Pyruvate + CoA (R01196, EC 1.2.7.1, 1.2.7.11). Catalysed by 2-oxoglutarate/2-oxoacid ferredoxin oxidoreductase subunit alpha: B0537_01015, B0537_05155, B0537_08310; 2-oxoglutarate/2-oxoacid ferredoxin oxidoreductase subunit beta: B0537_01020, B0537_05160, B0537_08315; pyruvate-ferredoxin/flavodoxin oxidoreductase: B0537_00905. Alternatively: Pyruvate + CoA + Oxidized flavodoxin <=> Acetyl-CoA + CO2 + Reduced flavodoxin (R10866, EC 1.2.8.1). Catalysed by pyruvate-ferredoxin/flavodoxin oxidoreductase: B0537_00905.
4) Enzyme N6-(dihydrolipoyl)lysine <=> Enzyme N6-(lipoyl)lysine. Enzyme N6-(dihydrolipoyl)lysine + NAD+ <=> Enzyme N6-(lipoyl)lysine + NADH + H+ (R07618, EC 1.8.1.4). Catalysed by dihydrolipoyl dehydrogenase: B0537_02455, B0537_02915.

Reaction sequence 2
1) Acetyl-CoA <=> Acetyl phosphate. Acetyl-CoA + Orthophosphate <=> CoA + Acetyl phosphate (R00230, EC 2.3.1.8). Catalysed by putative phosphotransacetylase: B0537_10490.
2) Acetyl phosphate <=> Acetate. ATP + Acetate <=> ADP + Acetyl phosphate (R00315, EC 2.7.2.1). Catalysed by acetate kinase: B0537_10485.

Further reactions
Pyruvate <=> Phosphoenolpyruvate. ATP + Pyruvate + Orthophosphate <=> AMP + Phosphoenolpyruvate + Diphosphate (R00206, EC 2.7.9.1). Catalysed by pyruvate, orthophosphate dikinase: B0537_12855.
Oxaloacetate <=> (S)-Malate. (S)-Malate + NAD+ <=> Oxaloacetate + NADH + H+ (R00342, EC 1.1.1.37). Catalysed by malate dehydrogenase: B0537_09220.
Phosphoenolpyruvate => Pyruvate. ATP + Pyruvate <=> ADP + Phosphoenolpyruvate (R00200, EC 2.7.1.40). Catalysed by pyruvate kinase: B0537_08675, B0537_11995.
Pyruvate => Acetyl phosphate. Pyruvate + Orthophosphate + Oxygen <=> Acetyl phosphate + Hydrogen peroxide + CO2 (R00207, EC 1.2.3.3). Catalysed by pyruvate oxidase: B0537_09370.
Acetate <=> Acetyl-CoA. ATP + Acetate + CoA <=> ADP + Acetyl-CoA + Orthophosphate (R00229, EC 6.2.1.13). Catalysed by acetate---CoA ligase (ADP-forming): B0537_10405.
Acetyl-CoA + Formate <=> Pyruvate. Acetyl-CoA + Formate <=> CoA + Pyruvate (R00212, EC 2.3.1.54). Catalysed by formate C-acetyltransferase: B0537_10245.
Acetate <=> Acetyl adenylate. ATP + Acetate <=> Diphosphate + Acetyl adenylate (R00316, EC 6.2.1.1). Catalysed by acetyl-CoA synthetase: B0537_00900, B0537_02535, B0537_14275.
Acetyl adenylate <=> Acetyl-CoA. Acetyl adenylate + CoA <=> AMP + Acetyl-CoA (R00236, EC 6.2.1.1). Catalysed by acetyl-CoA synthetase: B0537_00900, B0537_02535, B0537_14275.
Acetyl-CoA => (R)-2-Hydroxybutane-1,2,4-tricarboxylate. Acetyl-CoA + H2O + 2-Oxoglutarate <=> (R)-2-Hydroxybutane-1,2,4-tricarboxylate + CoA (R00271, EC 2.3.3.14). Catalysed by homocitrate synthase NifV: B0537_12135.
(S)-Malate <=> Pyruvate. (S)-Malate + NAD+ <=> Pyruvate + CO2 + NADH + H+ (R00214, EC 1.1.1.38). Catalysed by malate dehydrogenase (oxaloacetate-decarboxylating): B0537_14795.
Acetyl-CoA => Malonyl-CoA. ATP + Acetyl-CoA + HCO3- <=> ADP + Orthophosphate + Malonyl-CoA (R00742, EC 6.4.1.2). Catalysed by acetyl-CoA carboxylase, biotin carboxylase subunit: B0537_05015; acetyl-CoA carboxylase carboxyl transferase subunit alpha: B0537_12005; acetyl-CoA carboxylase carboxyl transferase subunit beta: B0537_12010.
Acetyl-CoA => alpha-Isopropylmalate. alpha-Isopropylmalate + CoA <=> Acetyl-CoA + 3-Methyl-2-oxobutanoic acid + H2O (R01213, EC 2.3.3.13). Catalysed by 2-isopropylmalate synthase: B0537_02250, B0537_02270.
Oxaloacetate <=> Phosphoenolpyruvate. ATP + Oxaloacetate <=> ADP + Phosphoenolpyruvate + CO2 (R00341, EC 4.1.1.49). Catalysed by phosphoenolpyruvate carboxykinase (ATP): B0537_09240.
Phosphoenolpyruvate => Pyruvate. Nucleoside triphosphate + Pyruvate <=> NDP + Phosphoenolpyruvate (R02320, EC 2.7.1.40). Catalysed by pyruvate kinase: B0537_08675, B0537_11995.
Oxaloacetate => Pyruvate. Oxaloacetate + 2 Sodium cation <=> Pyruvate + CO2 + 2 Sodium cation (R12212, EC 7.2.4.2). Catalysed by oxaloacetate decarboxylase (Na+ extruding) subunit alpha: B0537_05010.
(S)-Malate <=> Fumarate. (S)-Malate <=> Fumarate + H2O (R01082, EC 4.2.1.2). Catalysed by fumarate hydratase subunit alpha: B0537_09250; fumarate hydratase subunit beta: B0537_09245.
(S)-Lactate <=> (R)-Lactate (R01450, EC 5.1.2.1). Catalysed by lactate racemase: B0537_03680.
Acetaldehyde <=> Acetyl-CoA. Acetaldehyde + CoA + NAD+ <=> Acetyl-CoA + NADH + H+ (R00228, EC 1.2.1.10). Catalysed by acetaldehyde dehydrogenase (acetylating): B0537_00245, B0537_00315.
Ethanol <=> Acetaldehyde. Ethanol + NAD+ <=> Acetaldehyde + NADH + H+ (R00754, EC 1.1.1.1). Catalysed by alcohol dehydrogenase: B0537_11730.
(R)-S-Lactoylglutathione => (R)-Lactate. (R)-S-Lactoylglutathione + H2O <=> Glutathione + (R)-Lactate (R01736, EC 3.1.2.6). Catalysed by hydroxyacylglutathione hydrolase: B0537_04190.

The pathway described above: Pyruvate metabolism - Desulforamulus ferrireducens
KEGG pathway dfg00620
Class: Metabolism > Carbohydrate metabolism

Modules complete in this genome
Phosphate acetyltransferase-acetate kinase pathway, acetyl-CoA => acetate (M00579)
Pyruvate oxidation, pyruvate => acetyl-CoA (M00307)
